Regulon: Tp2g25510 targets
Species: Thellungiella parvula
Database: PlantRegMap
Method: promoter motif matches that lie in conserved elements or pass the FunTFBS conservation filter

Targets with a functional binding site (FunTFBS) (33):
Tp1g00070 Tp1g00410 Tp1g03020 Tp1g08370 Tp1g14260 Tp1g14560 Tp1g35740 Tp2g01500 Tp2g12610 Tp2g22640 Tp2g26660 Tp4g01860 Tp4g03060 Tp4g13040 Tp4g23470 Tp4g26240 Tp4g27310 Tp5g04430 Tp5g06400 Tp5g07810 Tp6g01020 Tp6g16410 Tp6g22290 Tp6g36270 Tp6g36280
Tp6g39470 Tp7g11560 Tp7g17620 Tp7g21310 Tp7g25040 Tp7g26950 Tp7g32880 Tp7g35900

Targets with a motif in a conserved element (157):
Tp1g19890, Tp4g23210, Tp6g40980, Tp5g20460, Tp5g08180, Tp2g02330, Tp1g37640, Tp7g33010, Tp6g13070, Tp1g38320, Tp3g33030, Tp2g21370, Tp7g05640, Tp1g07990, Tp2g07710, Tp5g09220, Tp3g02230, Tp6g35700, Tp5g35530, Tp5g01400, Tp3g02680, Tp2g20630, Tp5g25050, Tp6g05480, Tp7g11550,
Tp6g32130, Tp1g26180, Tp3g09100, Tp3g21150, Tp5g11130, Tp5g33650, Tp5g35510, Tp5g34350, Tp6g18300, Tp6g16500, Tp1g17250, Tp1g00130, Tp6g16750, Tp4g10820, Tp6g29610, Tp4g01820, Tp2g24430, Tp6g28250, Tp2g29270, Tp2g22670, Tp7g11740, Tp7g28380, Tp4g11060, Tp6g15590, Tp4g28700,
Tp5g26690, Tp6g28570, Tp7g25030, Tp7g01720, Tp4g24120, Tp7g07560, Tp4g02390, Tp2g20220, Tp4g15870, Tp1g29250, Tp2g16740, Tp3g03060, Tp6g00360, Tp7g22990, Tp3g18400, Tp4g20960, Tp5g09920, Tp6g34120, Tp3g21520, Tp2g20600, Tp3g07410, Tp2g30560, Tp4g01300, Tp7g23830, Tp5g02360,
Tp4g15560, Tp2g30570, Tp5g34510, Tp2g19700, Tp2g18370, Tp3g08840, Tp7g28090, Tp7g33610, Tp4g06450, Tp5g09080, Tp7g22390, Tp6g07390, Tp5g31230, Tp3g16160, Tp7g17590, Tp6g26940, Tp1g25180, Tp3g11200, Tp6g27130, Tp5g34940, Tp3g16150, Tp5g13170, Tp1g01060, Tp6g26010, Tp4g08450,
Tp7g28150, Tp7g31780, Tp5g28320, Tp4g01350, Tp1g15780, Tp5g06540, Tp1g15340, Tp7g30770, Tp6g25560, Tp4g18450, Tp7g37270, Tp3g32360, Tp5g19590, Tp2g06560, Tp1g41930, Tp2g12260, Tp6g30600, Tp7g32010, Tp3g17090, Tp1g10670, Tp1g02920, Tp5g29250, Tp4g27320, Tp4g30070, Tp4g19350,
Tp3g09720, Tp2g13790, Tp5g17510, Tp2g01230, Tp4g30080, Tp5g07470, Tp5g29260, Tp1g06680, Tp6g23170, Tp1g07360, Tp1g05320, Tp4g29930, Tp3g01570, Tp4g02380, Tp7g18170, Tp2g14010, Tp4g17320, Tp3g14510, Tp6g27590, Tp2g20620, Tp1g14530, Tp4g14170, Tp5g10570, Tp4g15060, Tp4g00320,
Tp5g10870, Tp7g17250, Tp4g16920, Tp5g13650, Tp1g05310, Tp2g24380, Tp2g00420
